Gut microbiome atlas model msp_0111: Inositol phosphate metabolism
Organism: Faecalimonas umbilicata (metagenomic species pangenome msp_0111)
6 reactions.
The model file names no subsystems; reactions are grouped by the subsystem or pathway that their identifiers have in BiGG, VMH, KEGG or MetaCyc, so a group may be only a fragment of its pathway.

- H2O + Inositol 1-phosphate => Phosphate + H+ + L-Inositol in the cytosol. myo-Inositol 1-phosphate phosphahydrolase (EC 3.1.3.25), no gene assigned.
- H2O + Inositol 4-phosphate => Phosphate + H+ + L-Inositol in the cytosol. myo-Inositol 4-phosphate phosphahydrolase (EC 3.1.3.25), no gene assigned.
- 2-Inosose => H2O + DKDI in the cytosol. 2,4,6/3,5-Pentahydroxycyclohexanone hydro-lyase (EC 4.2.1.44), no gene assigned.
- ATP + 5-Dehydro-2-deoxy-D-gluconate => ADP + DKHP in the cytosol. ATP:5-dehydro-2-deoxy-D-gluconate 6-phosphotransferase (EC 2.7.1.92), no gene assigned.
- ATP + Phosphatidylinositol 4-phosphate => ADP + Phosphatidylinositol-4,5-bisphosphate in the cytosol. ATP:1-phosphatidyl-1D-myo-inositol-4-phosphate 5-phosphotransferase (EC 2.7.1.68), no gene assigned.
- 5-Deoxy glucuronic acid <=> DKH in the cytosol. rxn12146 (EC 5.3.1.-), no gene assigned.